Pyridoxal 5'-phosphate salvage in Micromonospora robiginosa

Class: Cofactor metabolism. Proteins placed by automatic annotation (unreviewed entries).

Sub-pathway: pyridoxal 5'-phosphate from pyridoxine 5'-phosphate
Step 1 of 1: pyridoxal 5'-phosphate synthase (EC 1.4.3.5). Genes: pdxH (H1D33_09370, A0A7L6BEB8)
  pyridoxine 5'-phosphate + O2 = pyridoxal 5'-phosphate + H2O2 [RHEA:15149]
  pyridoxamine 5'-phosphate + O2 + H2O = pyridoxal 5'-phosphate + H2O2 + NH4(+) [RHEA:15817]
